7,8-dihydroneopterin triphosphate biosynthesis in Aspergillus indologenus CBS 114.80

Class: Cofactor biosynthesis. Proteins placed by automatic annotation (unreviewed entries).

Other members. Genes: BP00DRAFT_347877 (A0A2V5I6C4)
